dTDP-L-rhamnose biosynthesis in Minicystis rosea
Subsystem of Minicystis-rosea (paromita98/RECONSTRUCTION-OF-GENOME-SCALE-METABOLIC-MODEL), a genome-scale metabolic model of Minicystis rosea. It holds 6 reactions and 3 genes.

1. alpha-D-Glucose 1-phosphate 1,6-phosphomutase, EC 5.4.2.2, 2.7.5.1
   Glucose-1-phosphate ⇌ D-glucose-6-phosphate  (cytosol)
   Genes: NZ_CP016211_1_10477522_10476173 or NZ_CP016211_1_7344717_7343209

2. D-Ribose 1,5-phosphomutase, EC 5.4.2.2, 2.7.5.1
   Ribose 1-phosphate ⇌ ribose-5-phosphate  (cytosol)
   Genes: NZ_CP016211_1_10477522_10476173 or NZ_CP016211_1_7344717_7343209

3. dTDPglucose 4,6-hydro-lyase, EC 4.2.1.46
   dTDPglucose → H2O + dTDP-4-oxo-6-deoxy-D-glucose  (cytosol)
   Genes: NZ_CP016211_1_10475217_10474174

4. alpha-D-Hexose 1-phosphate 1,6-phosphomutase, EC 5.4.2.2, 2.7.5.1
   alpha-D-Hexose 1-phosphate ⇌ alpha-D-Hexose 6-phosphate  (cytosol)
   Genes: NZ_CP016211_1_10477522_10476173 or NZ_CP016211_1_7344717_7343209

5. alpha-D-glucose 1,6-phosphomutase, EC 5.4.2.2, 2.7.5.1
   Glucose-1-phosphate ⇌ beta-D-Glucose 6-phosphate  (cytosol)
   Genes: NZ_CP016211_1_10477522_10476173 or NZ_CP016211_1_7344717_7343209

6. D-Ribose 1,5-phosphomutase, EC 5.4.2.2, 2.7.5.1
   Ribose 1-phosphate ⇌ alpha-D-Ribose 5-phosphate  (cytosol)
   Genes: NZ_CP016211_1_10477522_10476173 or NZ_CP016211_1_7344717_7343209